Calvin cycle in Leptolyngbya boryana NIES-2135

Class: Carbohydrate biosynthesis. Proteins placed by automatic annotation (unreviewed entries).

Member: fructose-bisphosphatase (EC 3.1.3.11); sedoheptulose-bisphosphatase (EC 3.1.3.37). Genes: NIES2135_43670 (A0A1Z4JLA7)
  beta-D-fructose 1,6-bisphosphate + H2O = beta-D-fructose 6-phosphate + phosphate [RHEA:11064]
  D-sedoheptulose 1,7-bisphosphate + H2O = D-sedoheptulose 7-phosphate + phosphate [RHEA:17461]
